Glycogen biosynthesis in Aspergillus sclerotialis

Class: Glycan biosynthesis. Proteins placed by automatic annotation (unreviewed entries).

Member: glycogen(starch) synthase (EC 2.4.1.11). Genes: PHISCL_03335 (A0A3A2ZNW3)
  [(1->4)-alpha-D-glucosyl](n) + UDP-alpha-D-glucose = [(1->4)-alpha-D-glucosyl](n+1) + UDP + H(+) [RHEA:18549]
Other members. Genes: PHISCL_05811 (A0A3A2ZGX9)
